AGORA2 Paeniclostridium sordellii SSCC32135: Pyrimidine catabolism
Organism: Paeniclostridium sordellii SSCC32135
12 reactions and 12 genes.
Reactions are grouped by the subsystem they have in other AGORA2 strains.

1. Cytosine Deaminase, EC 3.5.4.1
   cytosine + H2O + H+ → Ammonium + uracil  (cytoplasm)
   Genes: Paeniclostridium_sordellii_SSCC32135__.RAST.CDS.2445 or Paeniclostridium_sordellii_SSCC32135__.RAST.CDS.715
   Rhea 20608; KEGG R00974; MetaNetX MNXR96927

2. Pyrimidine-Nucleoside Phosphorylase (Uracil), EC 2.4.2.2, 2.4.2.3
   phosphate + Uridine ⇌ alpha-D-Ribose 1-phosphate + uracil  (cytoplasm)
   Genes: Paeniclostridium_sordellii_SSCC32135__.RAST.CDS.1712 or Paeniclostridium_sordellii_SSCC32135__.RAST.CDS.2468 or Paeniclostridium_sordellii_SSCC32135__.RAST.CDS.1148
   Rhea 24391; KEGG R01876; MetaNetX MNXR103377

3. pyrimidine nucleoside phosphorylase cytosine, EC 2.4.2.2
   cytosine + alpha-D-Ribose 1-phosphate ⇌ Cytidine + phosphate  (cytoplasm)
   Genes: Paeniclostridium_sordellii_SSCC32135__.RAST.CDS.2468 or Paeniclostridium_sordellii_SSCC32135__.RAST.CDS.1712
   MetaNetX MNXR4547

4. Cytidine Deaminase, EC 3.5.4.5
   Cytidine + H2O + H+ → Ammonium + Uridine  (cytoplasm)
   Genes: Paeniclostridium_sordellii_SSCC32135__.RAST.CDS.233
   Rhea 16072; KEGG R01878; MetaNetX MNXR97039

5. DCMP Deaminase, EC 3.5.4.12
   dCMP + H2O + H+ ⇌ dUMP + Ammonium  (cytoplasm)
   Genes: Paeniclostridium_sordellii_SSCC32135__.RAST.CDS.2439
   Rhea 22927; KEGG R01663; MetaNetX MNXR97185

6. 5-Nucleotidase (dUMP), EC 3.1.3.5, 3.1.3.89
   dUMP + H2O → Deoxyuridine + phosphate  (cytoplasm)
   Genes: Paeniclostridium_sordellii_SSCC32135__.RAST.CDS.2438
   Rhea 29358; KEGG R02102; MetaNetX MNXR102028

7. Deoxycytidine Deaminase, EC 3.5.4.5
   Deoxycytidine + H2O + H+ → Deoxyuridine + Ammonium  (cytoplasm)
   Genes: Paeniclostridium_sordellii_SSCC32135__.RAST.CDS.233
   Rhea 13436; KEGG R02485; MetaNetX MNXR97207

8. Dihydropyrimidinase (5, 6-Dihydrouracil), EC 3.5.2.2
   5,6-dihydrouracil + H2O → N-carbamoyl-beta-alaninate + H+  (cytoplasm)
   Genes: Paeniclostridium_sordellii_SSCC32135__.RAST.CDS.2697
   Rhea 16124; KEGG R02269; MetaNetX MNXR97432

9. Dihydropyrimidinase (Dihydrothymine), EC 3.5.2.2
   5,6-dihydrothymine + H2O → 3-Ureidoisobutyrate + H+  (cytoplasm)
   Genes: Paeniclostridium_sordellii_SSCC32135__.RAST.CDS.2697
   MetaNetX MNXR97433

10. DUTP Diphosphatase, EC 3.6.1.-, 3.6.1.23, 3.6.1.9
   dUTP + H2O → dUMP + H+ + Diphosphate  (cytoplasm)
   Genes: Paeniclostridium_sordellii_SSCC32135__.RAST.CDS.1082 or Paeniclostridium_sordellii_SSCC32135__.RAST.CDS.2926
   Rhea 10251; KEGG R02100; MetaNetX MNXR97822

11. 5-Methylcytosine aminohydrolase, EC 3.5.4.1
   5-Methylcytosine + H2O + H+ → Ammonium + Thymine  (cytoplasm)
   Genes: Paeniclostridium_sordellii_SSCC32135__.RAST.CDS.715 or Paeniclostridium_sordellii_SSCC32135__.RAST.CDS.2445
   MetaNetX MNXR83288

12. P1,P4-Bis(5-nucleosyl)-tetraphosphate nucleotidohydrolase, EC 3.6.1.17
   H2O + P1,P4-Bis(5-uridyl) tetraphosphate; UppppU ⇌ 2 H+ + UMP + UTP  (cytoplasm)
   Genes: Paeniclostridium_sordellii_SSCC32135__.RAST.CDS.224
   MetaNetX MNXR73713

Genes: Paeniclostridium_sordellii_SSCC32135__.RAST.CDS.2445, Paeniclostridium_sordellii_SSCC32135__.RAST.CDS.715, Paeniclostridium_sordellii_SSCC32135__.RAST.CDS.233, Paeniclostridium_sordellii_SSCC32135__.RAST.CDS.2439, Paeniclostridium_sordellii_SSCC32135__.RAST.CDS.2697, Paeniclostridium_sordellii_SSCC32135__.RAST.CDS.1082, Paeniclostridium_sordellii_SSCC32135__.RAST.CDS.2926, Paeniclostridium_sordellii_SSCC32135__.RAST.CDS.2438, Paeniclostridium_sordellii_SSCC32135__.RAST.CDS.2468, Paeniclostridium_sordellii_SSCC32135__.RAST.CDS.1712, Paeniclostridium_sordellii_SSCC32135__.RAST.CDS.1148, Paeniclostridium_sordellii_SSCC32135__.RAST.CDS.224